4-amino-2-methyl-5-diphosphomethylpyrimidine biosynthesis

Organism: Listeria monocytogenes 10403S
Source: 10403s_RastCyc 1.0.2.1
This pathway was predicted computationally in this organism.

Reactions in order:
1. 5-amino-1-(5-phospho-D-ribosyl)imidazole + S-adenosyl-L-methionine => 4-amino-2-methyl-5-phosphomethylpyrimidine + 5'-deoxyadenosine + L-methionine + formate + carbon monoxide + 3 H+ (EC 4.1.99.17; PYRIMSYN1-RXN)
   no enzyme is linked to this step in the database
2. 4-amino-2-methyl-5-phosphomethylpyrimidine + ATP => 4-amino-2-methyl-5-diphosphomethylpyrimidine + ADP (EC 2.7.4.7; PYRIMSYN3-RXN)
   enzyme: FIG105509: Phosphomethylpyrimidine kinase (EC 2.7.4.7), encoded by LMRG_00010

Genes (1): LMRG_00010

Identifier: PWY-6890
Synonyms: HMP-PP biosynthesis
Pathway class: 4-amino-2-methyl-5-diphosphomethylpyrimidine biosynthesis
Linked pathways: 5-amino-1-(5-phospho-D-ribosyl)imidazole -> 5-Aminoimidazole Ribonucleotide Biosynthesis
Evidence: computational
